A KEGG organism pathway
Organism: Bradyrhizobium betae (Prokaryotes > Bacteria > Alphaproteobacteria > Bradyrhizobium)
Derived from the reference map by orthology, which does not show that the pathway is active here.

Reactions:
2-Chloromaleylacetate => 2-Maleylacetate. 2-Chloromaleylacetate + NADH <=> 2-Maleylacetate + NAD+ + Cl- (R05355, EC 1.3.1.32). Catalysed by maleylacetate reductase: F8237_03670, F8237_13405, F8237_35240.
Benzene-1,2,4-triol => 2-Maleylacetate. Benzene-1,2,4-triol + Oxygen <=> 2-Maleylacetate (R03891, EC 1.13.11.37). Catalysed by hydroxyquinol 1,2-dioxygenase: F8237_03685, F8237_06010.
2,5-Dichloro-carboxymethylenebut-2-en-4-olide => 2,5-Dichloro-4-oxohex-2-enedioate. 2,5-Dichloro-carboxymethylenebut-2-en-4-olide + H2O <=> 2,5-Dichloro-4-oxohex-2-enedioate (R06835, EC 3.1.1.45). Catalysed by carboxymethylenebutenolidase: F8237_22490.
2,5-Dichloro-4-oxohex-2-enedioate => 2-Chloro-3-oxoadipate. 2,5-Dichloro-4-oxohex-2-enedioate + 2 NADH + 2 H+ <=> 2-Chloro-3-oxoadipate + Hydrochloric acid + 2 NAD+ (R06848, EC 1.3.1.32). Catalysed by maleylacetate reductase: F8237_03670, F8237_13405, F8237_35240.
Chloroacetic acid => Glycolate. Chloroacetic acid + H2O <=> Glycolate + Hydrochloric acid (R05287, EC 3.8.1.2, 3.8.1.3). Catalysed by 2-haloacid dehalogenase: F8237_10490, F8237_34215; haloacetate dehalogenase: F8237_10210.
cis-2-Chloro-4-carboxymethylenebut-2-en-1,4-olide => 2-Chloromaleylacetate. cis-2-Chloro-4-carboxymethylenebut-2-en-1,4-olide + H2O <=> 2-Chloromaleylacetate (R05511, EC 3.1.1.45). Catalysed by carboxymethylenebutenolidase: F8237_22490.
trans-4-Carboxymethylenebut-2-en-4-olide => 2-Maleylacetate. trans-4-Carboxymethylenebut-2-en-4-olide + H2O <=> 2-Maleylacetate (R06838, EC 3.1.1.45). Catalysed by carboxymethylenebutenolidase: F8237_22490.
2,4-Dichlorophenoxyacetate => 2,4-Dichlorophenol. 2,4-Dichlorophenoxyacetate + 2-Oxoglutarate + Oxygen <=> 2,4-Dichlorophenol + Glyoxylate + Succinate + CO2 (R05419, EC 1.14.11.-). Catalysed by 2,4-dichlorophenoxyacetate dioxygenase: F8237_20200.
4-Chlorophenoxyacetate => 4-Chlorophenol. 4-Chlorophenoxyacetate + 2-Oxoglutarate + Oxygen <=> 4-Chlorophenol + Glyoxylate + Succinate + CO2 (R05493, EC 1.14.11.-). Catalysed by 2,4-dichlorophenoxyacetate dioxygenase: F8237_20200.
4-Chlorocatechol => 3-Chloro-cis,cis-muconate. 4-Chlorocatechol + Oxygen <=> 3-Chloro-cis,cis-muconate (R04258, EC 1.13.11.1). Catalysed by catechol 1,2-dioxygenase: F8237_17730.
cis-4-Carboxymethylenebut-2-en-4-olide => 2-Maleylacetate. cis-4-Carboxymethylenebut-2-en-4-olide + H2O <=> 2-Maleylacetate (R03893, EC 3.1.1.45). Catalysed by carboxymethylenebutenolidase: F8237_22490.
3-Chloro-cis,cis-muconate => Protoanemonin. 3-Chloro-cis,cis-muconate <=> Protoanemonin + Hydrochloric acid + CO2 (R05390, EC 5.5.1.1). Catalysed by muconate cycloisomerase: F8237_12550, F8237_17720.
Protoanemonin => cis-Acetylacrylate. Protoanemonin + H2O <=> cis-Acetylacrylate (R05510, EC 3.1.1.45). Catalysed by carboxymethylenebutenolidase: F8237_22490.
4-Chlorocatechol => 5-Chloro-2-hydroxymuconic semialdehyde. 4-Chlorocatechol + Oxygen <=> 5-Chloro-2-hydroxymuconic semialdehyde (R05406, EC 1.13.11.2). Catalysed by catechol 2,3-dioxygenase: F8237_09175, F8237_13285.
Tetrachlorocatechol => Tetrachloro-cis,cis-muconate. Tetrachlorocatechol + Oxygen <=> Tetrachloro-cis,cis-muconate (R09134, EC 1.13.11.1). Catalysed by catechol 1,2-dioxygenase: F8237_17730.
2,3,5-Trichlorodienelactone => 2,3,5-Trichloromaleylacetate. 2,3,5-Trichlorodienelactone + H2O <=> 2,3,5-Trichloromaleylacetate (R09136, EC 3.1.1.45). Catalysed by carboxymethylenebutenolidase: F8237_22490.
2,3,5-Trichloromaleylacetate => 2,4-Dichloro-3-oxoadipate. 2,3,5-Trichloromaleylacetate + 2 NADH + 2 H+ <=> 2,4-Dichloro-3-oxoadipate + 2 NAD+ + Hydrochloric acid (R09137, EC 1.3.1.32). Catalysed by maleylacetate reductase: F8237_03670, F8237_13405, F8237_35240.
2,3,5-Trichloromaleylacetate => 2,4-Dichloro-3-oxoadipate. 2,3,5-Trichloromaleylacetate + 2 NADPH + 2 H+ <=> 2,4-Dichloro-3-oxoadipate + 2 NADP+ + Hydrochloric acid (R09138, EC 1.3.1.32). Catalysed by maleylacetate reductase: F8237_03670, F8237_13405, F8237_35240.

This pathway is Chlorocyclohexane and chlorobenzene degradation - Bradyrhizobium betae.
KEGG pathway bbet00361
Class: Metabolism > Xenobiotics biodegradation and metabolism
